Glyoxylate and dicarboxylate metabolism in Haemonchus contortus
Subsystem of Haecon_GEMv08 (haecon-GEM), a genome-scale metabolic model of Haemonchus contortus. It holds 3 reactions and 3 genes.

1. hydrogen-peroxide:hydrogen-peroxide oxidoreductase (MAR03984)
   2 FADH2 => FAD + 2 H2O  (peroxisome)
   Genes: V3C99_013368 or V3C99_013370 or V3C99_013371
   Evidence: PMID 12054464, 1657986

2. MAR15020, EC 4.1.3.1
   isocitrate <=> glyoxalate + succinate  (cytosol)

3. MAR15019, EC 2.3.3.9
   acetyl-CoA + glyoxalate + H2O => CoA + H+ + malate  (cytosol)